Organism: Spiroplasma chrysopicola DF-1, genome GCF_000400935.1 (Mycoplasmota); 1 of 11 orthologous groups of one pathway present.

- Gdh, Glucose 1-dehydrogenase (COG1063; EC 1.1.1.47): SCHRY_RS00505 (WP_016338513.1, 333 aa)
Not found in this genome: Gld (COG2303), Gnl (COG3386), GntK (COG3265), GntF (COG1070), Gad (COG4948), CutA (COG1529), CutB (COG1319), CutC (COG2080), GckA (COG2379), GarK (COG1929)

Pathway or system: Non-phosphorylated Entner-Doudoroff pathway.
